Coenzyme metabolism > iron-sulfur cluster assembly machinery > mitochondrial ISC system > transfer phase > scaffold protein (ISC-A)
Hordeum vulgare, MapMan bin assignment (PLAZA 5.0)

Identifier: 7.11.2.2.1
Parent bin: Coenzyme metabolism > iron-sulfur cluster assembly machinery > mitochondrial ISC system > transfer phase

Genes assigned to this bin (1):
- Horvu_MOREX_4H01G055900
